pyridoxal 5'-phosphate salvage I

Organism: Zea mays B97
Source: MaizeGDB_E2P2_B97 E2P2 pathway table (computationally predicted pathway/genome database)

Identifier: PLPSAL-PWY
Synonyms: vitamin B6 salvage I
Pathway class: Vitamin B6 Biosynthesis
Evidence in the reference record: experimental

Summary (from the reference record of this pathway):
General background: Vitamin B6 (VB6) exists in various forms such as the vitamers pyridoxal, pyridoxine and pyridoxamine from which the corresponding phosphorylated derivatives are formed. The active form of vitamin B6, i.e. pyridoxal 5'-phosphate (PLP) is metabolized via two pathways, the de novo biosynthetic pathway and the salvage pathway (this pathway) [PMID 16157873] [PMID 17512961]. VB6 is of essential importance for the survival of any organism as it acts as coenzyme for many enzymes (e.g. transaminases, decarboxylases, dehydratases, racemases) involved in the metabolism of amino acids [PMID 2192609]. In addition, VB6 has been shown to possess a perceived anti-oxidative property which biological significance however remains to be determined [PMID 10687384]. Animals do not have the metabolic ability to biosynthesize VB6 and have to intake the vitamin in their diet. It has been a subject of research to evaluate the evolution of the biosynthesis of vitamin B6 and derivatives in eubacteria, archaebacteria, and eukaryotes indicating the dynamic nature of this pathway, retention of enzymes/reactions involved in the interconversion of a range of vitamers [PMID 10024608] and the resulting differentiation of heterotrophy among the various species [PMID 15483325]. About the pathway: The pyridoxal 5'-phosphate salvage pathway comprises two main reactions catalyzed by pyridoxal kinase (PK) and pyridoxine 5'-phosphate oxidase (PPOX). The former enzyme catalyzes the transfer of a phosphate group from ATP to the 5-hydroxyl group of the B6 vitamers pyridoxal, pyridoxine and pyridoxamine, hence creating either the final pyridoxal 5'-phosphate (PLP) or the phosphorylated intermediates of pyridoxine and pyridoxamine. The enzyme has been isolated from and partially characterized in Arabidopsis thaliana being shown a close similarity to the structure of the mammalian counterpart enzyme [PMID 12244454]. In addition, pyridoxal kinase from Arabidopsis also was shown to contribute to the regulation of Na(+) and K(+) homeostasis [PMID 11910005] and root hair development in Arabidopsis [PMID 12068103]. The 5'-phosphorylated intermediates of pyridoxine and pyridoxamine are substrates for the bifunctional pyridoxine (pyridoxamine) 5'-phosphate oxidase (PPOX) catalyzing their oxidative conversion to pyridoxal 5'-phosphate (PLP). Two isoforms of this enzyme had been partially purified and characterized from wheat expressing different preferences for either pyridoxine 5'- phosphate alone or for both pyridoxine and pyridoxamine 5'-phosphate [PMID 7138019]. The gene encoding PPOX has also been cloned from Arabidopsis, recombinant expressed and partially characterized. In contrary to pyridoxal kinase (PK) predicted to be a cytosolic protein [PMID 12068103] the gene encoding pyridoxine (pyridoxamine) 5'-phosphate oxidase carries a N-terminal plastidial targeting signal [PMID 17224143].

Steps:
1. H+ + NADPH + pyridoxal <=> NADP+ + pyridoxine (EC 1.1.1.65; PYRIDOXINE-4-DEHYDROGENASE-RXN)
   enzyme: pyridoxine 4-dehydrogenase, encoded by Zm00018ab080010, Zm00018ab098720, Zm00018ab120840, Zm00018ab228760
2. ATP + pyridoxine => H+ + ADP + pyridoxine 5'-phosphate (EC 2.7.1.35; PNKIN-RXN)
   enzyme: pyridoxal kinase, encoded by Zm00018ab139870
3. dioxygen + pyridoxine 5'-phosphate => hydrogen peroxide + pyridoxal 5'-phosphate (EC 1.4.3.5; PNPOXI-RXN)
   enzyme: pyridoxal 5'-phosphate synthase, encoded by Zm00018ab001230, Zm00018ab029500, Zm00018ab254750
4. ATP + pyridoxamine => H+ + ADP + pyridoxamine 5'-phosphate (EC 2.7.1.35; PYRAMKIN-RXN)
   no enzyme is linked to this step in the database
5. dioxygen + H2O + pyridoxamine 5'-phosphate => ammonium + hydrogen peroxide + pyridoxal 5'-phosphate (EC 1.4.3.5; PMPOXI-RXN)
   no enzyme is linked to this step in the database
6. pyridoxal + ATP => pyridoxal 5'-phosphate + H+ + ADP (EC 2.7.1.35; PYRIDOXKIN-RXN)
   no enzyme is linked to this step in the database

Genes (8): Zm00018ab080010, Zm00018ab098720, Zm00018ab120840, Zm00018ab228760, Zm00018ab139870, Zm00018ab001230, Zm00018ab029500, Zm00018ab254750
